Glycoside Hydrolase family GH13_36
==================================

CAZy family.
Mechanism: Retaining a
Clan: GH-H
3D Structure Status: ( β / α ) 8 barrel
Catalytic Nucleophile/Base: Asp (experimental)
Catalytic Proton Donor: Glu (experimental)
Note: New: many members have been assigned to subfamilies as described by Stam et al. (2006) Protein Eng Des Sel. 19, 555-562 (PMID: 17085431)

Activities (name, then the residues and bonds around the reacting bond, then the reactant):
EC 3.2.1.1: amylose endo-a-1,4-glucosidase aDGlcp 1,4 aDGlcp 1,4 aDGlcp 1,4 aDGlcp H2O
EC 3.2.1.54: cyclomaltodextrin endo-a-1,4-glucosidase aDGlcp 1,4 aDGlcp 1,4 aDGlcp 1,4 aDGlcp(cyclic) H2O
EC 3.2.1.133: amylose exo-a-1,4-glucobiosidase [aDGlcp 1,4 aDGlcp 1,4 aDGlcp 1,4 aDGlcp H2O
EC 3.2.1.135: pullulan exo-a-1,4-panosidase [(aDGlcp-1,6)aDGlcp 1,4 aDGlcp 1,4 aDGlcp 1,4 aDGlcp H2O
Characterized enzymes:
maltogenic α-amylase (EUR_01860), EC 3.2.1.133 - Agathobacter rectalis DSM 17629; GenBank CBK89424.1; UniProt A0ABF7PGY3, D6E1Y4; PDB 7JJN
α-amylase (AmyA), EC 3.2.1.1 - Anaerobranca gottschalkii; GenBank AAW32491.1; UniProt Q5I942
α-amylase (BMW-amylase), EC 3.2.1.1 - Bacillus sp. WHO; GenBank ABU54057.1; UniProt A7U965
α-amylase (AmyF), EC 3.2.1.1 - Bacillus sp. WS06; GenBank AAX84031.1; UniProt Q4Z8Q4
α-amylase / neopullulanase (SusG; BtSusG; BT3698; BT_3698) (outer membrane), EC 3.2.1.1, 3.2.1.135 - Bacteroides thetaiotaomicron VPI-5482; GenBank AAO78803.1; UniProt Q45772, Q8A1G3; PDB 3K8K, 3K8L, 3K8M, 6BS6, 9FZ0
maltogenic α-amylase (CoMA), EC 3.2.1.133 - Corallococcus sp. EGB; GenBank AVC05420.1; UniProt A0A2L1CF09
α-amylase 3 (AmyC), EC 3.2.1.1 - Dictyoglomus thermophilum; GenBank CAA34072.1; UniProt P14899
g-cyclodextrin-specific cyclodextrinase (Cda), EC 3.2.1.54 - Evansella clarkii 7364; GenBank BAH14969.1; UniProt B9A1J7
α-amylase A (AmyA;Hore_14740), EC 3.2.1.1 - Halothermothrix orenii H 168; GenBank AAN52525.1; UniProt B8CY54, Q8GPL8; PDB 1Q76, 1WML, 1WZA
α-amylase (Cphy_2344), EC 3.2.1.1 - Lachnoclostridium phytofermentans ISDg; GenBank ABX42705.1; UniProt A9KKX3
α-amylase (formerly neopullulanase), EC 3.2.1.1, 3.2.1.135 - Paenibacillus polymyxa CECT 155; GenBank AAD05199.1; UniProt Q9ZAP8
α-amylase / neopullulanase (Npl), EC 3.2.1.1 - URL Paenibacillus sp. KCTC8848P; GenBank AAL07400.1; UniProt Q93C66
α-amylase, EC 3.2.1.1 - Priestia megaterium NCIB 11568; GenBank CAA30247.1; UniProt P20845
α-amylase (Bman2), EC 3.2.1.1 - Priestia megaterium NL3; GenBank AWO14641.1; UniProt A0A2U8ZUR1
α-amylase (Amy175), EC 3.2.1.1 - Pseudoalteromonas sp. M175; GenBank AGC81924.3; UniProt L7WM91
α-amylase (Rho13; RhoGH13_36; P872_24605), EC 3.2.1.1 - Rhodonellum psychrophilum GCM71 = DSM 17998; GenBank ERM84602.1; UniProt U5C8R3
α-amylase (Amy5; RbAmy5; RBL263_00780), EC 3.2.1.1 - Ruminococcus bromii L2-63; GenBank SPE91476.1; UniProt A0A2N0UJ68, A0A2N0UXJ4, D4L684; PDB 7JJT, 9FZ2
α-amylase (AmyA;TM1840;Tmari_1848) (Amy13A), EC 3.2.1.1 - URL Thermotoga maritima MSB8; GenBank CAA72194.1; UniProt G4FGM5, P96107, Q9S5Y2
α-amylase (Tp-AmyS; Tpet_0965), EC 3.2.1.1 - Thermotoga petrophila RKU-1; GenBank ABQ46983.1; UniProt A0A059TXD8, A5ILB0; PDB 5M99
α-amylase (AmyA), EC 3.2.1.1 - uncultured bacterium; GenBank AAP49335.1; UniProt Q6XR91
α-amylase (AmyM), EC 3.2.1.1 - uncultured bacterium; GenBank AAQ89599.1; UniProt Q6TXT5
α-amylase, EC 3.2.1.1 - Xanthomonas campestris K-11151; GenBank BAA07401.1; UniProt Q60102
α-amylase (mgs_ika_339_alpha_amylase), EC 3.2.1.1 - uncultured organism; GenBank WPA94126.1